Tricarboxylic acid cycle in Pseudaquabacterium pictum

Class: Carbohydrate metabolism. Proteins placed by automatic annotation (unreviewed entries).

Sub-pathway: isocitrate from oxaloacetate
Step 1 of 2: citrate synthase (unknown stereospecificity) (EC 2.3.3.16); citrate (Si)-synthase (EC 2.3.3.1). Genes: gltA (AQPW35_51140, A0A480AXE8)
  oxaloacetate + acetyl-CoA + H2O = citrate + CoA + H(+) [RHEA:16845]
Step 2 of 2: aconitate hydratase (EC 4.2.1.3); 2-methylisocitrate dehydratase (EC 4.2.1.99). Genes: acnB (AQPW35_51030, A0A480B0D1)
  citrate = D-threo-isocitrate [RHEA:10336]
  (2S,3R)-3-hydroxybutane-1,2,3-tricarboxylate = 2-methyl-cis-aconitate + H2O [RHEA:17941]

Sub-pathway: succinate from succinyl-CoA (ligase route)
Step 1 of 1: succinate--CoA ligase (ADP-forming) (EC 6.2.1.5); succinate--CoA ligase (GDP-forming) (EC 6.2.1.4). Genes: sucD_2 (AQPW35_51170, A0A480AYN5), sucD_1 (AQPW35_42160, A0A480AZI1)
  succinate + ATP + CoA = succinyl-CoA + ADP + phosphate [RHEA:17661]
  GTP + succinate + CoA = succinyl-CoA + GDP + phosphate [RHEA:22120]

Sub-pathway: fumarate from succinate (eukaryal route)
Step 1 of 1: succinate dehydrogenase (EC 1.3.5.1). Genes: sdhA (AQPW35_51110, A0A480AYI6)
  a quinone + succinate = fumarate + a quinol [RHEA:40523]

Sub-pathway: (S)-malate from fumarate
Step 1 of 1: fumarate hydratase (EC 4.2.1.2). Genes: fumC (AQPW35_37490, A0A480B0P3)
  (S)-malate = fumarate + H2O [RHEA:12460]

Not placed at a step:
Other members. Genes: sdhD (AQPW35_51100, A0A480AWD2)
